Basal transcription factors - Macaca thibetana thibetana (Pere David's macaque)
KEGG pathway mthb03022
Organism: Macaca thibetana thibetana (Pere David's macaque) (Eukaryotes > Animals > Mammals > Primates)
Projected from a reference pathway through KEGG orthologs, so not all of it need apply to this organism.
Class: Genetic Information Processing > Transcription

[Genes]
  CDK7 (126956545): cyclin-dependent kinase 7 [K02202; EC 2.7.11.22, 2.7.11.23]
  TBP (126952481): TATA-box-binding protein [K03120]
  TBPL1 (126952889): TATA box-binding protein-like 1 [K03120]
  TBPL2 (126959340): TATA box-binding protein-like 2 [K03120]
  GTF2I (126950328): general transcription factor II-I isoform X1 [K03121]
  GTF2A1L (126934245): transcription initiation factor TFIIA large subunit [K03122]
  GTF2A1 (126959485): transcription initiation factor TFIIA large subunit [K03122]
  GTF2A2 (126958746): transcription initiation factor TFIIA small subunit [K03123]
  GTF2B (126963905): transcription initiation factor IIB [K03124]
  TAF1L (126937375): transcription initiation factor TFIID subunit 1-like [K03125; EC 2.3.1.48, 2.7.11.1]
  TAF1 (126946204): transcription initiation factor TFIID subunit 1 isoform X1 [K03125; EC 2.3.1.48, 2.7.11.1]
  TAF12 (126958167): transcription initiation factor TFIID subunit 12 isoform X1 [K03126]
  TAF13 (126930239): transcription initiation factor TFIID subunit 13 [K03127]
  TAF2 (126961743): transcription initiation factor TFIID subunit 2 isoform X1 [K03128]
  TAF4 (126929065): transcription initiation factor TFIID subunit 4 [K03129]
  TAF4B (126940972): transcription initiation factor TFIID subunit 4B [K03129]
  TAF5L (126942042): TAF5-like RNA polymerase II p300/CBP-associated factor-associated factor 65 kDa subunit 5L [K03130]
  TAF5 (126963039): transcription initiation factor TFIID subunit 5 [K03130]
  TAF6L (126935465): TAF6-like RNA polymerase II p300/CBP-associated factor-associated factor 65 kDa subunit 6L [K03131]
  TAF6 (126950461): transcription initiation factor TFIID subunit 6 [K03131]
  TAF7L (126945998): transcription initiation factor TFIID subunit 7-like isoform X1 [K03132]
  TAF7 (126957251): transcription initiation factor TFIID subunit 7 [K03132]
  TAF9B (126946278): transcription initiation factor TFIID subunit 9B isoform X1 [K03133]
  TAF10 (126935225): transcription initiation factor TFIID subunit 10 [K03134]
  TAF11 (126952794): transcription initiation factor TFIID subunit 11 isoform X1 [K03135]
  126956198: TATA-box-binding protein-associated factor 11-like protein 12 [K03135]
  GTF2E1 (126949238): transcription initiation factor TFIIE subunit alpha [K03136]
  GTF2E2 (126961795): transcription initiation factor TFIIE subunit beta [K03137]
  GTF2F1 (126942608): transcription initiation factor TFIIF subunit alpha [K03138]
  GTF2F2 (126940385): transcription initiation factor TFIIF subunit beta [K03139; EC 5.6.2.-]
  GTF2H1 (126934653): transcription initiation factor TFIIH subunit 1 [K03141]
  126956542: transcription initiation factor TFIIH subunit 2 [K03142]
  GTF2H3 (126930666): transcription initiation factor TFIIH subunit 3 [K03143]
  GTF2H4 (126953074): transcription initiation factor TFIIH subunit 4 [K03144]
  CCNH (126957388): cyclin H [K06634]
  MNAT1 (126958980): CDK-activating kinase assembly factor MAT1 [K10842]
  ERCC3 (126933060): DNA excision repair protein ERCC-3 [K10843; EC 5.6.2.4]
  ERCC2 (126943421): general transcription and DNA repair factor IIH helicase subunit XPD isoform X1 [K10844; EC 5.6.2.3]
  GTF2H5 (126952325): TFIIH basal transcription factor complex TTD-A subunit [K10845]
  TAF8 (126953802): transcription initiation factor TFIID subunit 8 [K14649]
  TAF3 (126962931): transcription initiation factor TFIID subunit 3 [K14650]
  TAF15 (126939520): transcription initiation factor TFIID subunit 15 [K14651]
